Sulfur metabolism - Hetaerina americana (American ruby spot damselfly)
KEGG pathway hamr00920
Organism: Hetaerina americana (American ruby spot damselfly) (Eukaryotes > Animals > Insects > other Insecta)
Genes are placed on KEGG's reference pathway by orthology. The organism may not use every step.
Class: Metabolism > Energy metabolism

Sulfur is an essential element for life and the metabolism of organic sulfur compounds plays an important role in the global sulfur cycle. Sulfur occurs in various oxidation states ranging from +6 in sulfate to -2 in sulfide (H2S). Sulfate reduction can occur in both an energy consuming assimilatory pathway and an energy producing dissimilatory pathway. The assimilatory pathway, which is found in a wide range of organisms, produces reduced sulfur compounds for the biosynthesis of S-containing amino acids and does not lead to direct excretion of sulfide. In the dissimilatory pathway, which is restricted to obligatory anaerobic bacterial and archaeal lineages, sulfate (or sulfur) is the terminal electron acceptor of the respiratory chain producing large quantities of inorganic sulfide. Both pathways start from the activation of sulfate by reaction with ATP to form adenylyl sulfate (APS). In the assimilatory pathway APS is converted to 3'-phosphoadenylyl sulfate (PAPS) and then reduced to sulfite, and sulfite is further reduced to sulfide by the assimilatory sulfite reductase. In the dissimilatory pathway APS is directly reduced to sulfite, and sulfite is further reduced to sulfide by the dissimilatory sulfite reductase. The capacity for oxidation of sulfur is quite widespread among bacteria and archaea, comprising phototrophs and chemolithoautotrophs. The SOX (sulfur-oxidation) system is a well-known sulfur oxidation pathway and is found in both photosynthetic and non-photosynthetic sulfur-oxidizing bacteria. Green sulfur bacteria and purple sulfur bacteria carry out anoxygenic photosynthesis with reduced sulfur compounds such as sulfide and elemental sulfur, as well as thiosulfate (in some species with the SOX system), as the electron donor for photoautotrophic growth. In some chemolithoautotrophic sulfur oxidizers (such as Thiobacillus denitrificans), it has been suggested that dissimilatory sulfur reduction enzymes operate in the reverse direction, forming a sulfur oxidation pathway from sulfite to APS and then to sulfate.

## Reactions
  Sulfate <=> Adenylyl sulfate. ATP + Sulfate <=> Diphosphate + Adenylyl sulfate (R00529, EC 2.7.7.4). Catalysed by 3'-phosphoadenosine 5'-phosphosulfate synthase: Papss (139701029).
  Adenylyl sulfate => 3'-Phosphoadenylyl sulfate. ATP + Adenylyl sulfate <=> ADP + 3'-Phosphoadenylyl sulfate (R00509, EC 2.7.1.25). Catalysed by 3'-phosphoadenosine 5'-phosphosulfate synthase: Papss.
  3'-Phosphoadenylyl sulfate => Adenylyl sulfate. 3'-Phosphoadenylyl sulfate + H2O <=> Adenylyl sulfate + Orthophosphate (R00508, EC 3.1.3.7). Catalysed by 3'(2'), 5'-bisphosphate nucleotidase: 139698738; Golgi-resident PAP phosphatase: 139696253.
  Sulfite => Sulfate. Sulfite + Oxygen + H2O <=> Sulfate + Hydrogen peroxide (R00533, EC 1.8.3.1). Catalysed by sulfite oxidase: shop (139694218).
  Hydrogen sulfide => S-Sulfanylglutathione. Hydrogen sulfide + Glutathione + Quinone <=> S-Sulfanylglutathione + Hydroquinone (R11929, EC 1.8.5.8). Catalysed by eukaryotic sulfide quinone oxidoreductase: Sqor (139695060).
  S-Sulfanylglutathione => Sulfite. S-Sulfanylglutathione + Oxygen + H2O <=> Glutathione + Sulfite (R08678, EC 1.13.11.18). Catalysed by sulfur dioxygenase: 139687784.
  Methanethiol => Hydrogen sulfide. Methanethiol + Oxygen + H2O <=> Hydrogen sulfide + Formaldehyde + Hydrogen peroxide (R01851, EC 1.8.3.4). Catalysed by methanethiol oxidase: 139701032.
